phytochromobilin biosynthesis

Organism: Ananas comosus
Source: PineappleCyc enzyme list, placed on PMN pathways by enzyme name (computationally predicted pathway/genome database)

Reactions in order:
1. protoheme + 3 dioxygen + 6 reduced ferredoxin [iron-sulfur] cluster + 8 H+ => biliverdin-IX-α + Fe2+ + carbon monoxide + 6 oxidized ferredoxin [iron-sulfur] cluster + 3 H2O (EC 1.14.15.20; RXN-17523)
   enzyme: heme oxygenase, encoded by Aco009531, Aco014271
2. biliverdin-IX-α + 2 reduced ferredoxin [iron-sulfur] cluster + 2 H+ => (3Z)-phytochromobilin + 2 oxidized ferredoxin [iron-sulfur] cluster (EC 1.3.7.4; 1.3.7.4-RXN)
   enzyme: phytochromobilin:ferredoxin oxidoreductase, encoded by Aco002365
3. (3Z)-phytochromobilin => (3E)-phytochromobilin (EC 5.2.1; RXN-13968)
   no enzyme is linked to this step in the database

Genes (3): Aco009531, Aco014271, Aco002365

Identifier: PWY-7170
Pathway class: Cofactor, Carrier, and Vitamin Biosynthesis
Linked pathways: protoheme -> heme b biosynthesis I (aerobic)
Evidence in the reference record: experimental
References: PMID 16428602

Summary (from the reference record of this pathway):
Phytochromes are photoreceptors that respond to red and far-red light in photosynthetic organisms. Phytochromes are dimeric proteins with each monomer covalently attached with a bilin chromophore [PMID 16387836, 20534495]. The plant bilin chromophore (3E)-phytochromobilin is synthesized from heme in the chloroplast. The assembly of phytochrome occurs in the cytoplasm. The committed step in phytochromobilin biosynthesis is catalyzed by heme oxygenase (HO). Although HOs with other regiospecificities were known from bacteria and insects, the Arabidopsis HOs were shown to only produce biliverdin (BV) IXalpha isomer from heme [PMID 19860740]. BV is subsequently reduced in plants to (3Z)- and (3E)-phytochromobilin [PMID 7744741]. It's not clear whether the isomerization of (3Z) to (3E)-phytochromobilin is enzyme catalyzed or spontaneous. Different BV reductases with unique double bond specificities found in different organisms divert BV to distinct end products, such as bilirubin in mammals, phycocyanobilin and phycoerythrobilin in cyanobacteria and red algae, and phytochromobilin in plants and green algae [PMID 11283349].
